Organism: Pyrenophora teres f. teres 0-1. Proteins placed by automatic annotation (unreviewed entries).

Other members. Genes: PTT_07152 (E3RH12), PTT_07553 (E3RHX2), PTT_08724 (E3RKG3), PTT_15483 (E3S0B5), PTT_16645 (E3S2S2)

Pathway: L-arabinan degradation (glycan metabolism) in Pyrenophora teres f. teres 0-1.
